Lipoprotein biosynthesis (diacylglyceryl transfer) in Oceanospirillum multiglobuliferum

Class: Protein modification. Proteins placed by automatic annotation (unreviewed entries).

Member: phosphatidylglycerol--prolipoprotein diacylglyceryl transferase (EC 2.5.1.145). Genes: lgt (BTE48_15150, A0A1T4SGE8)
  L-cysteinyl-[prolipoprotein] + a 1,2-diacyl-sn-glycero-3-phospho-(1'-sn-glycerol) = an S-1,2-diacyl-sn-glyceryl-L-cysteinyl-[prolipoprotein] + sn-glycerol 1-phosphate + H(+) [RHEA:56712]
